AGORA2 Anaerococcus hydrogenalis ACS 025 V Sch4: Drug metabolism
Organism: Anaerococcus hydrogenalis ACS 025 V Sch4
4 reactions and 2 genes.

1. Chloramphenicol Microbiota nitroreduction (CAP_NR)
   Chloramphenicol + proton + Nicotinamide adenine dinucleotide phosphate - reduced <-> Water + Nicotinamide adenine dinucleotide phosphate + Nitrosochloramphenicol  (cytosol)
   Genes: 879306.3.1767.peg

2. Clonazepam Microbiota nitroreduction (CZP_NR)
   Clonazepam + 3 proton + 3 Nicotinamide adenine dinucleotide phosphate - reduced <-> 7-Aminoclonazepam + 2 Water + 3 Nicotinamide adenine dinucleotide phosphate  (cytosol)
   Genes: 879306.3.1767.peg

3. Cytidine Deaminase (Gemcitabine) (DFDCYTDD)
   Gemcitabine + Water + proton -> 2,2-Difluorodeoxyuridine + Ammonium  (cytosol)
   Genes: 879306.3.1801.peg

4. Nitrazepam Microbiota nitroreduction (NZP_NR)
   3 proton + 3 Nicotinamide adenine dinucleotide phosphate - reduced + Nitrazepam, Benzalin, Neozepam <-> 7-Amino Nitrozepam + 2 Water + 3 Nicotinamide adenine dinucleotide phosphate  (cytosol)
   Genes: 879306.3.1767.peg

Genes: 879306.3.1767.peg, 879306.3.1801.peg